# RNA processing > RNA 3'-end processing > mRNA polyadenylation > Cleavage Factor II (CF-IIm) complex

Organism: Chenopodium quinoa
Source: MapMan bin assignment (PLAZA 5.0)

RNA processing > RNA 3'-end processing > mRNA polyadenylation > Cleavage Factor II (CF-IIm) complex > component Clp1 (3):
AUR62010753 AUR62031643 AUR62038875

RNA processing > RNA 3'-end processing > mRNA polyadenylation > Cleavage Factor II (CF-IIm) complex > component Pcf11 (4):
LOC110731373, LOC110729382, AUR62012664, LOC110709411

Identifier: 16.3.1.5
Parent bin: RNA processing > RNA 3'-end processing > mRNA polyadenylation
Child terms with annotated genes: RNA processing > RNA 3'-end processing > mRNA polyadenylation > Cleavage Factor II (CF-IIm) complex > component Clp1 (3); RNA processing > RNA 3'-end processing > mRNA polyadenylation > Cleavage Factor II (CF-IIm) complex > component Pcf11 (4)
